Protein modification > phosphorylation > CAMK protein kinase superfamily > SNF1-related protein kinase (SnRK3)
Setaria italica, MapMan bin assignment (PLAZA 5.0)

Identifier: 18.4.5.3
Parent bin: Protein modification > phosphorylation > CAMK protein kinase superfamily

Genes assigned to this bin (27):
- Seita.7G300300
- Seita.9G422900
- Seita.9G411700
- Seita.5G325400
- Seita.8G014400
- Seita.3G053800
- Seita.2G206200
- Seita.2G032200
- Seita.1G065400
- Seita.5G145700
- Seita.1G079400
- Seita.4G221700
- Seita.7G311200
- Seita.3G285000
- Seita.J025400
- Seita.8G003400
- Seita.2G439100
- Seita.6G163200
- Seita.9G557900
- Seita.5G190200
- Seita.5G325500
- Seita.5G031200
- Seita.2G405500
- Seita.2G432000
- Seita.5G364100
- Seita.5G145900
- Seita.8G172100
